One subsystem of EMBL GEMs Sphingomonas taxi ATCC 55669, a genome-scale metabolic model of Sphingomonas taxi ATCC 55669: 89 reactions and 68 genes.
The model file names no subsystems; reactions are grouped by the subsystem or pathway that their identifiers have in BiGG, VMH, KEGG or MetaCyc, so a group may be only a fragment of its pathway.

reaction | equation | compartment | EC | gene rule | PMID
2hh24dd hydratase | H2O + 2-Hydroxyhepta-2-4-dienedioate → 2,4-Dihydroxyhept-2-enedioate | cytosol | - | WP_038666801.1 | -
2,4-dihydroxyhept-2-ene-1,7-dioic acid aldolase | 2,4-Dihydroxyhept-2-enedioate → Pyruvate + Succinic semialdehyde | cytosol | 4.1.2.52 | - | -
2-dehydro-3-deoxy-6-phosphogalactonate aldolase | 2-Dehydro-3-deoxy-D-galactonate 6-phosphate ⇌ Glyceraldehyde 3-phosphate + Pyruvate | cytosol | 4.1.2.55 | WP_038661562.1 | -
Methylisocitrate lyase | Methylisocitrate ⇌ Pyruvate + Succinate | cytosol | 4.1.3.30 | - | -
Acetate-CoA ligase (ADP-forming) | ATP + CoA + Propionate (n-C3:0) → ADP + Phosphate + Propanoyl-CoA | cytosol | 6.2.1.13 | WP_038660083.1 | -
2-methylcitrate synthase | H2O + Oxaloacetate + Propanoyl-CoA → 2-Methylcitrate + CoA + H+ | cytosol | 2.3.3.5 | - | -
2-methylcitrate dehydratase | 2-Methylcitrate → Cis-2-Methylaconitate + H2O | cytosol | 4.2.1.79 | - | -
2-methylisocitrate dehydratase | Cis-2-Methylaconitate + H2O ⇌ Methylisocitrate | cytosol | 4.2.1.99 | WP_038660708.1 | -
Pyruvate synthase | 2-Oxobutanoate + CoA + Ferredoxin (oxidized form 4:2) ⇌ CO2 + H+ + Propanoyl-CoA + Ferredoxin (reduced form 4:2) | cytosol | - | - | -
4-methyl-2-oxopentaoate dehydrogenase (ferredoxin) | 4-Methyl-2-oxopentanoate + CoA + Ferredoxin (oxidized form 4:2) ⇌ CO2 + H+ + Isovaleryl-CoA + Ferredoxin (reduced form 4:2) | cytosol | - | - | -
3-methyl-2-oxopentanoate dehydrogenase (ferredoxin) | (S)-3-Methyl-2-oxopentanoate + CoA + Ferredoxin (oxidized form 4:2) ⇌ CO2 + H+ + 2-Methylbutanoyl-CoA + Ferredoxin (reduced form 4:2) | cytosol | - | - | -
N-acetylmuramate 6-phosphate hydrolase | N-acetylmuramate 6-phosphate + H2O → N-Acetyl-D-glucosamine 6-phosphate + D-Lactate | cytosol | 4.2.1.126 | - | -
N-acetylglucosamine-6-phosphate deacetylase | N-Acetyl-D-glucosamine 6-phosphate + H2O → Acetate + D-Glucosamine 6-phosphate | cytosol | 3.5.1.25 | WP_038660804.1 | -
Alcohol dehydrogenase (glycerol) | D-Glyceraldehyde + H+ + NADH ⇌ Glycerol + NAD+ | cytosol | 1.1.1.72 | WP_038661011.1 | -
Glycerol kinase | ATP + Glycerol → ADP + Glycerol 3-phosphate + H+ | cytosol | 2.7.1.30 | WP_038658939.1 | -
Glycerol-3-phosphate dehydrogenase (NADP) | Glycerol 3-phosphate + NADP+ ⇌ Dihydroxyacetone phosphate + H+ + NADPH | cytosol | 1.1.1.94 | WP_038667476.1 | -
Aldehyde dehydrogenase (acetaldehyde, NAD) | Acetaldehyde + H2O + NAD+ → Acetate + 2 H+ + NADH | cytosol | 1.2.1.5 | WP_038662695.1 or WP_038665575.1 | -
Aldehyde dehydrogenase (butanal, NAD) | Butanal + H2O + NAD+ → Butyrate (n-C4:0) + 2 H+ + NADH | cytosol | - | WP_038665575.1 | -
Acetyl-CoA:butyrate-CoA transferase | Acetyl-CoA + Butyrate (n-C4:0) → Acetate + Butanoyl-CoA | cytosol | 2.8.3.8 | WP_038662805.1 and WP_038665588.1 | -
L-fucose isomerase | D Arabinose ⇌ D-Ribulose | cytosol | 5.3.1.3 | WP_038662947.1 | -
L-arabinose isomerase | L-Arabinose ⇌ L-Ribulose | cytosol | 5.3.1.4 | - | -
L-ribulokinase (L-ribulose) | ATP + L-Ribulose → ADP + H+ + L-Ribulose 5-phosphate | cytosol | 2.7.1.16 | - | -
L-ribulose-phosphate 4-epimerase | L-Ribulose 5-phosphate ⇌ D-Xylulose 5-phosphate | cytosol | 5.1.3.4 | WP_038663650.1 | -
3,5-cyclic-nucleotide phosphodiesterase | H2O + Cyclic diguanosine monophosphate → H+ + 5-Phosphoguanylyl(3->5)guanosine | cytosol | - | WP_038660416.1 or WP_038662230.1 or WP_038663154.1 or WP_038663244.1 | -
Formyl-CoA Transferase | Formyl-CoA + Oxalate ⇌ Formate + Oxalyl-CoA | cytosol | 2.8.3.16 | WP_052075503.1 | -
L-galactonate oxidoreductase | L-Galactonate + NAD+ → H+ + NADH + D-Tagaturonate | cytosol | 1.1.1. | WP_038665675.1 | -
Glucuronate isomerase (D-galacturonate) | D-Galacturonate ⇌ D-Tagaturonate | cytosol | 5.3.1.12 | WP_038664940.1 | -
Galactonate dehydratase | D-Galactonate → 2-Dehydro-3-deoxy-D-galactonate + H2O | cytosol | 4.2.1.6 | WP_038661562.1 or WP_038661995.1 | -
2-dehydro-3-deoxygalactonokinase | 2-Dehydro-3-deoxy-D-galactonate + ATP → 2-Dehydro-3-deoxy-D-galactonate 6-phosphate + ADP + H+ | cytosol | 2.7.1.58 | WP_038661559.1 | -
A-galactosidase (melibiose) | H2O + Melibiose → D-Galactose + D-Glucose | cytosol | 3.2.1.22 | WP_038658568.1 or WP_038662437.1 | -
Galactokinase | ATP + D-Galactose ⇌ ADP + Alpha-D-Galactose 1-phosphate + H+ | cytosol | 2.7.1.6 | - | -
UDPglucose--hexose-1-phosphate uridylyltransferase | Alpha-D-Galactose 1-phosphate + UDPglucose ⇌ D-Glucose 1-phosphate + UDPgalactose | cytosol | 2.7.7.12 | - | -
Phosphoglucomutase | D-Glucose 1-phosphate ⇌ D-Glucose 6-phosphate | cytosol | 5.4.2.5 | WP_052075522.1 or WP_081974400.1 | -
Alpha,alpha-trehalose-phosphate synthase (UDP-forming) | D-Glucose 6-phosphate + UDPglucose → H+ + Alpha,alpha'-Trehalose 6-phosphate + UDP | cytosol | 2.4.1.15 | WP_038661072.1 | -
Trehalose-6-phosphate hydrolase | H2O + Alpha,alpha'-Trehalose 6-phosphate → D-Glucose 6-phosphate + D-Glucose | cytosol | 3.2.1.93 | WP_038658874.1 or WP_038663873.1 | -
Xylose isomerase | D-Glucose ⇌ D-Fructose | cytosol | 5.3.1.5 | WP_038663779.1 | -
Hexokinase (D-fructose:ATP) | ATP + D-Fructose → ADP + D-Fructose 6-phosphate + H+ | cytosol | 2.7.1.4 | WP_038659153.1 or WP_038662904.1 or WP_081974426.1 | -
Mannose-6-phosphate isomerase | D-Mannose 6-phosphate ⇌ D-Fructose 6-phosphate | cytosol | 5.3.1.8 | WP_038659422.1 or WP_038663875.1 | -
Trehalose-phosphatase | H2O + Alpha,alpha'-Trehalose 6-phosphate → Phosphate + Trehalose | cytosol | 3.1.3.12 | WP_038661067.1 or WP_038661072.1 | -
Maltose trehalose isomerase | Trehalose ⇌ Maltose | cytosol | 5.4.99.16 | WP_081974267.1 | -
Amylomaltase (maltotriose) | Maltose + Maltotriose → D-Glucose + Maltotetraose | cytosol | 2.4.1.25 | WP_038662481.1 | -
Amylomaltase (maltotetraose) | Maltose + Maltotetraose → D-Glucose + Maltopentaose | cytosol | 2.4.1.25 | WP_038662481.1 | -
Amylomaltase (maltopentaose) | Maltose + Maltopentaose → D-Glucose + Maltohexaose | cytosol | 2.4.1.25 | WP_038662481.1 | -
Amylomaltase (maltohexaose) | Maltose + Maltohexaose → D-Glucose + Maltoheptaose | cytosol | 2.4.1.25 | WP_038662481.1 | -
Maltodextrin glucosidase (maltoheptaose) | H2O + Maltoheptaose → D-Glucose + Maltohexaose | cytosol | 3.2.1.20 | WP_038662437.1 or WP_038663873.1 | -
Maltodextrin glucosidase (maltohexaose) | H2O + Maltohexaose → D-Glucose + Maltopentaose | cytosol | 3.2.1.20 | WP_038662437.1 or WP_038663873.1 | -
Maltodextrin glucosidase (maltopentaose) | H2O + Maltopentaose → D-Glucose + Maltotetraose | cytosol | 3.2.1.74 | WP_038662437.1 or WP_038663873.1 | -
Maltodextrin glucosidase (maltotetraose) | H2O + Maltotetraose → D-Glucose + Maltotriose | cytosol | - | WP_038662437.1 or WP_038663873.1 | -
Maltodextrin glucosidase (maltotriose) | H2O + Maltotriose → D-Glucose + Maltose | cytosol | 3.2.1.20 | WP_038662437.1 or WP_038663873.1 | -
Maltooligosyltrehalose synthase (maltotetraose) | Maltotetraose → Maltosyltrehalose | cytosol | - | - | -
Maltooligosyltrehalose trehalohydrolase (maltosyltrehalose) | H2O + Maltosyltrehalose → Maltose + Trehalose | cytosol | - | WP_038662478.1 | -
Alpha,alpha-trehalase | H2O + Trehalose → 2 D-Glucose | cytosol | 3.2.1.28 | WP_038659556.1 | -
Maltooligosyltrehalose synthase (maltopentaose) | Maltopentaose → Maltotriosyltrehalose | cytosol | - | - | -
Maltooligosyltrehalose trehalohydrolase (maltotriosyltrehalose) | H2O + Maltotriosyltrehalose → Maltotriose + Trehalose | cytosol | - | WP_038662478.1 | -
Maltooligosyltrehalose synthase (maltohexaose) | Maltohexaose → Maltotetraosyltrehalose | cytosol | - | - | -
Maltooligosyltrehalose trehalohydrolase (maltotetraosyltrehalose) | H2O + Maltotetraosyltrehalose → Maltotetraose + Trehalose | cytosol | - | WP_038662478.1 | -
Maltooligosyltrehalose synthase (maltoheptaose) | Maltoheptaose → Maltopentaosyltrehalose | cytosol | - | - | -
Maltooligosyltrehalose trehalohydrolase (maltopentaosyltrehalose) | H2O + Maltopentaosyltrehalose → Maltopentaose + Trehalose | cytosol | - | WP_038662478.1 | -
UDPglucose 4-epimerase | UDPglucose ⇌ UDPgalactose | cytosol | 5.1.3.2 | WP_038663723.1 or WP_038665609.1 or WP_041394065.1 or WP_052075851.1 | -
Gluconokinase | ATP + D-Gluconate → 6-Phospho-D-gluconate + ADP + H+ | cytosol | 2.7.1.12 | WP_081974341.1 | -
Glucuronate isomerase (D-glucuronate) | D-Glucuronate ⇌ D-Fructuronate | cytosol | 5.3.1.12 | WP_038664940.1 | -
Mannonate oxidoreductase | D-Mannonate + NAD+ ⇌ D-Fructuronate + H+ + NADH | cytosol | 1.1.1.57 | WP_081974470.1 | -
Hexokinase (D-mannose:ATP) | ATP + D-Mannose → ADP + H+ + D-Mannose 6-phosphate | cytosol | 2.7.1.7 | WP_038659153.1 | -
Phosphomannomutase | D-Mannose 1-phosphate ⇌ D-Mannose 6-phosphate | cytosol | 5.4.2.8 | WP_038660660.1 or WP_038665798.1 | -
Hydroxypyruvate isomerase | Hydroxypyruvate ⇌ 2-Hydroxy-3-oxopropanoate | cytosol | 5.3.1.22 | - | -
Tartronate semialdehyde reductase | 2-Hydroxy-3-oxopropanoate + H+ + NADH ⇌ (R)-Glycerate + NAD+ | cytosol | 1.1.1.60 | WP_081974259.1 | -
Hydroxypyruvate reductase (NADH) | H+ + Hydroxypyruvate + NADH → (R)-Glycerate + NAD+ | cytosol | 1.1.1.81 | WP_038658142.1 or WP_038661198.1 or WP_038662734.1 | -
Acetyl-CoA:hexanoate-CoA transferase | Acetyl-CoA + Hexanoate (n-C6:0) → Acetate + Hexanoyl-CoA (n-C6:0CoA) | cytosol | 2.8.3.8 | WP_038662805.1 and WP_038665588.1 | -
Ketoinositol reductase | Myo-Inositol + NADP+ ⇌ H+ + NADPH + 2-Inosose | cytosol | - | WP_038658936.1 | -
B-galactosidase | H2O + Lactose → D-Galactose + D-Glucose | cytosol | 3.2.1.23 | WP_038660071.1 or WP_038663894.1 or WP_038665688.1 or WP_038666369.1 or WP_081974347.1 | -
B-galactosidase | H2O + Lactose → D-Galactose + D-Glucose | periplasm | 3.2.1.23 | WP_038660071.1 or WP_052075557.1 | -
Lactaldehyde dehydrogenase | H2O + L-Lactaldehyde + NAD+ → 2 H+ + L-Lactate + NADH | cytosol | 1.2.1.22 | WP_038661011.1 or WP_038665575.1 | -
Lacaldehyde reductase (S-propane-1,2-diol forming) | H+ + L-Lactaldehyde + NADH ⇌ (S)-Propane-1,2-diol + NAD+ | cytosol | 1.1.1.77 | - | -
Malate decarboxylating oxidoreductase (decarboxylating) | D-Malate + NAD+ → CO2 + NADH + Pyruvate | cytosol | 1.1.1.83 | - | -
Methylmalonyl-CoA mutase | Succinyl-CoA → (S)-Methylmalonyl-CoA | cytosol | - | WP_038667478.1 | -
Methylmalonyl-CoA epimerase | (R)-Methylmalonyl-CoA ⇌ (S)-Methylmalonyl-CoA | cytosol | 5.1.99.1 | WP_038664455.1 | -
Methylmalonyl-CoA mutase | Succinyl-CoA → (R)-Methylmalonyl-CoA | cytosol | 5.4.99.2 | WP_038667478.1 | -
D-mannonate hydrolyase | D-Mannonate → 2-Dehydro-3-deoxy-D-gluconate + H2O | cytosol | 4.2.1.8 | WP_038661939.1 | -
2-dehydro-3-deoxygluconokinase | 2-Dehydro-3-deoxy-D-gluconate + ATP → 2-Dehydro-3-deoxy-D-gluconate 6-phosphate + ADP + H+ | cytosol | 2.7.1.45 | WP_038664943.1 | -
Phosphoglycolate phosphatase | 2-Phosphoglycolate + H2O → Glycolate + Phosphate | cytosol | 3.1.3.18 | WP_038663439.1 | -
Phosphopentomutase | Alpha-D-Ribose 1-phosphate ⇌ Alpha-D-Ribose 5-phosphate | cytosol | 5.4.2, 5.4.2.2, 5.4.2.7 | WP_038659553.1 | -
Sucrose hydrolyzing enzyme | H2O + Sucrose → D-Fructose + D-Glucose | cytosol | 3.2.1.48 | WP_038663873.1 | -
Alpha,alpha-trehalase (periplasm) | H2O + Trehalose → 2 D-Glucose | periplasm | 3.2.1.28 | WP_038659556.1 | -
Xylose isomerase | D-Xylose ⇌ D-Xylulose | cytosol | 5.3.1.5 | WP_038663779.1 | -
Xylulokinase | ATP + D-Xylulose → ADP + H+ + D-Xylulose 5-phosphate | cytosol | 2.7.1.17 | WP_038663777.1 | -
Gamma-glutamyl-gamma aminobutyric acid dehydrogenase | Gamma-glutamyl-gamma-butyraldehyde + H2O + NADP+ ⇌ Gamma-glutamyl-gamma aminobutyric acid + 2 H+ + NADPH | cytosol | 1.2.1.- | WP_038665575.1 | -
Gamma-glutamyl-gamma-aminobutyric acid hydrolase | Gamma-glutamyl-gamma aminobutyric acid + H2O → 4-Aminobutanoate + L-Glutamate | cytosol | 3.5.1.94 | WP_038667433.1 | -
Gamma glutamyl putrescine synthase | ATP + L-Glutamate + Putrescine → ADP + Gamma-glutamyl-putrescine + H+ + Phosphate | cytosol | 6.3.1.11 | - | -
Gamma glutamyl putrescine oxidase | Gamma-glutamyl-putrescine + H2O + O2 → Gamma-glutamyl-gamma-butyraldehyde + Hydrogen peroxide + Ammonium | cytosol | - | - | -

Genes: WP_038666801.1, WP_038660083.1, WP_038660804.1, WP_038661011.1, WP_038662695.1, WP_038665575.1, WP_038662481.1, WP_038662947.1, WP_038662805.1, WP_038665588.1, WP_038660416.1, WP_038662230.1, WP_038663154.1, WP_038663244.1, WP_038661559.1, WP_038664943.1, WP_038661562.1, WP_052075503.1, WP_038667476.1, WP_038665675.1, WP_038661995.1, WP_038658568.1, WP_038662437.1, WP_038667433.1, WP_038658939.1, WP_081974341.1, WP_038664940.1, WP_038659153.1, WP_038662904.1, WP_081974426.1, WP_038658142.1, WP_038661198.1, WP_038662734.1, WP_038658936.1, WP_038660071.1, WP_038663894.1, WP_038665688.1, WP_038666369.1, WP_081974347.1, WP_052075557.1, WP_038659422.1, WP_038663875.1, WP_081974470.1, WP_038660708.1, WP_038663873.1, WP_038664455.1, WP_038667478.1, WP_038661939.1, WP_038662478.1, WP_081974267.1, WP_038663439.1, WP_052075522.1, WP_081974400.1, WP_038660660.1, WP_038665798.1, WP_038659553.1, WP_038663650.1, WP_038658874.1, WP_038661067.1, WP_038661072.1, WP_038659556.1, WP_081974259.1, WP_038663723.1, WP_038665609.1, WP_041394065.1, WP_052075851.1, WP_038663779.1, WP_038663777.1

Subsystem: Alternate Carbon Metabolism